Pathway: Carbon fixation in photosynthetic organisms - Prevotella communis
KEGG pathway pcou00710
Organism: Prevotella communis (Prokaryotes > Bacteria > Bacteroidota > Prevotella)
Genes are placed on KEGG's reference pathway by orthology. The organism may not use every step.
Class: Metabolism > Energy metabolism

CAM (Crassulacean acid metabolism), light (module M00169, complete in this genome):
1. (S)-Malate <=> Pyruvate + CO2. (S)-Malate + NADP+ <=> Pyruvate + CO2 + NADPH + H+ (R00216, EC 1.1.1.40). Catalysed by malate dehydrogenase (oxaloacetate-decarboxylating)(NADP+): L6468_08140.
2. Pyruvate => Phosphoenolpyruvate. ATP + Pyruvate + Orthophosphate <=> AMP + Phosphoenolpyruvate + Diphosphate (R00206, EC 2.7.9.1). Catalysed by pyruvate, orthophosphate dikinase: ppdK (L6468_03535).

Reductive pentose phosphate cycle (Calvin cycle) (module M00165, partly present):
1. CO2 + D-Ribulose 1,5-bisphosphate => 3-Phospho-D-glycerate. Reaction R00024. No gene is listed for this step.
2. 3-Phospho-D-glycerate => 3-Phospho-D-glyceroyl phosphate. ATP + 3-Phospho-D-glycerate <=> ADP + 3-Phospho-D-glyceroyl phosphate (R01512, EC 2.7.2.3). Catalysed by phosphoglycerate kinase: L6468_06570.
3. 3-Phospho-D-glyceroyl phosphate => D-Glyceraldehyde 3-phosphate. D-Glyceraldehyde 3-phosphate + Orthophosphate + NAD+ <=> 3-Phospho-D-glyceroyl phosphate + NADH + H+ (R01061, EC 1.2.1.12). Catalysed by glyceraldehyde 3-phosphate dehydrogenase (phosphorylating): gap (L6468_04790).
4. D-Glyceraldehyde 3-phosphate => Glycerone phosphate. Reaction R01015. No gene is listed for this step.
5. D-Glyceraldehyde 3-phosphate + Glycerone phosphate => D-Fructose 1,6-bisphosphate. D-Fructose 1,6-bisphosphate <=> Glycerone phosphate + D-Glyceraldehyde 3-phosphate (R01068, EC 4.1.2.13). Catalysed by fructose-bisphosphate aldolase, class II: L6468_13310.
6. D-Fructose 1,6-bisphosphate => D-Fructose 6-phosphate. D-Fructose 1,6-bisphosphate + H2O <=> D-Fructose 6-phosphate + Orthophosphate (R00762, EC 3.1.3.11). Catalysed by fructose-1,6-bisphosphatase III: L6468_07520.
7. D-Fructose 6-phosphate + D-Glyceraldehyde 3-phosphate <=> D-Erythrose 4-phosphate + D-Xylulose 5-phosphate (R01067, EC 2.2.1.1). Catalysed by transketolase: L6468_05400.
8. D-Erythrose 4-phosphate + Glycerone phosphate => Sedoheptulose 1,7-bisphosphate. Sedoheptulose 1,7-bisphosphate <=> Glycerone phosphate + D-Erythrose 4-phosphate (R01829, EC 4.1.2.13). Catalysed by fructose-bisphosphate aldolase, class II: L6468_13310.
9. From the product of step 7: D-Erythrose 4-phosphate + D-Fructose 6-phosphate => Sedoheptulose 7-phosphate + D-Glyceraldehyde 3-phosphate. Reaction R08575. No gene is listed for this step.
10. From the product of step 8: Sedoheptulose 1,7-bisphosphate => Sedoheptulose 7-phosphate. Reaction R01845. No gene is listed for this step.
11. Sedoheptulose 7-phosphate + D-Glyceraldehyde 3-phosphate <=> D-Ribose 5-phosphate + D-Xylulose 5-phosphate (R01641, EC 2.2.1.1). Catalysed by transketolase: L6468_05400.
12. D-Ribose 5-phosphate <=> D-Ribulose 5-phosphate (R01056, EC 5.3.1.6). Catalysed by ribose 5-phosphate isomerase B: rpiB (L6468_05395).
13. From the product of step 11: D-Xylulose 5-phosphate => D-Ribulose 5-phosphate. D-Ribulose 5-phosphate <=> D-Xylulose 5-phosphate (R01529, EC 5.1.3.1). Catalysed by ribulose-phosphate 3-epimerase: rpe (L6468_07950).
14. D-Ribulose 5-phosphate => D-Ribulose 1,5-bisphosphate. Reaction R01523. No gene is listed for this step.

Further reactions:
  Oxaloacetate => (S)-Malate. (S)-Malate + NAD+ <=> Oxaloacetate + NADH + H+ (R00342, EC 1.1.1.37). Catalysed by malate dehydrogenase: L6468_02110.
  Oxaloacetate => Phosphoenolpyruvate. ATP + Oxaloacetate <=> ADP + Phosphoenolpyruvate + CO2 (R00341, EC 4.1.1.49). Catalysed by phosphoenolpyruvate carboxykinase (ATP): pckA (L6468_14430).

Modules complete in this genome:
  CAM (Crassulacean acid metabolism), light (M00169)
